Organism: Paragemmobacter kunshanensis. Proteins placed by automatic annotation (unreviewed entries).

Sub-pathway: UDP from UMP (UMPK route)
Step 1 of 1: UMP kinase (EC 2.7.4.22). Genes: pyrH (G5V65_11480, A0A6M1TTB9)
  UMP + ATP = UDP + ADP [RHEA:24400]

Sub-pathway: CTP from UDP
Step 2 of 2: CTP synthase (glutamine hydrolyzing) (EC 6.3.4.2). Genes: pyrG (G5V65_02760, A0A6M1U4L9)
  UTP + L-glutamine + ATP + H2O = CTP + L-glutamate + ADP + phosphate + 2 H(+) [RHEA:26426]
  UTP + NH4(+) + ATP = CTP + ADP + phosphate + 2 H(+) [RHEA:16597]
  L-glutamine + H2O = L-glutamate + NH4(+) [RHEA:15889]

Pathway: CTP biosynthesis via de novo pathway (pyrimidine metabolism) in Paragemmobacter kunshanensis.
